Pathway: Sulfoquinovose metabolism - Candidatus Protochlamydia naegleriophila
KEGG pathway pnl00566
Organism: Candidatus Protochlamydia naegleriophila (Prokaryotes > Bacteria > Chlamydiota > Protochlamydia)
The steps and any description are KEGG's general ones. This genome's genes are matched to them by orthology.

## Reactions
  D-Glucose 1-phosphate => UDP-glucose. UTP + D-Glucose 1-phosphate <=> Diphosphate + UDP-glucose (R00289, EC 2.7.7.9). Catalysed by UTP---glucose-1-phosphate uridylyltransferase: PNK_0465.
  (2R)-3-Sulfolactate <=> 3-Sulfopyruvate. (2R)-3-Sulfolactate + NAD+ <=> 3-Sulfopyruvate + NADH + H+ (R07136, EC 1.1.1.37). Catalysed by malate dehydrogenase: mdh1 (PNK_0854).
